Organism: Musa balbisiana
Source: MbalbisianaCyc enzyme list, placed on PMN pathways by enzyme name (computationally predicted pathway/genome database)

Reactions in order:
1. H+ + ent-kaurene + dioxygen + NADPH => H2O + NADP+ + ent-kaurenol (EC 1.14.13.78)
   enzyme: ent-kaur-16-ene oxidase, encoded by ITC1587_BCHR6_G14861, ITC1587_BCHR6_G14862
2. ent-kaurenol + NADPH + H+ + dioxygen => ent-kaurenal + NADP+ + 2 H2O (EC 1.14.13.78)
   enzyme: ent-kaurenol 19-dehydrogenase, encoded by ITC1587_BCHR6_G14861, ITC1587_BCHR6_G14862
3. ent-kaurenal + NADPH + dioxygen => ent-kaur-16-en-19-oate + NADP+ + H2O (EC 1.14.13.78)
   enzyme: ent-kaurenal 19-hydroxylase, encoded by ITC1587_BCHR6_G14861, ITC1587_BCHR6_G14862
4. ent-kaur-16-en-19-oate + a reduced [NADPH-hemoprotein reductase] + dioxygen => steviol + an oxidized [NADPH-hemoprotein reductase] + H2O (EC 1.14.14.M48)
   no enzyme is linked to this step in the database

Genes (2): ITC1587_BCHR6_G14861, ITC1587_BCHR6_G14862

This is the pathway steviol biosynthesis

Identifier: PWY-7070
Pathway class: Diterpenoid Biosynthesis
Linked pathways: steviol -> steviol glucoside biosynthesis (rebaudioside A biosynthesis); ent-kaur-16-en-19-oate -> GA12 biosynthesis
Expected taxonomic range: Spermatophyta
Expected taxonomic range: Spermatophyta
References: PMID 19000919, 19131254, 18329674, 8806729, 14561506, 17397883

Summary (from the reference record of this pathway):
The diterpenoid steviol is the aglycone precursor of the sweet principles in Stevia rebaudiana representing the entry compound to the steviol glucoside biosynthesis. Steviol has been reported to show promise as cancer preventive agent in various in vitro anticancer tests [PMID 19131254], offer therapeuthic benefits through anti-inflammatory and immunomodulatory actions [PMID 19000919] and is involved in the regulation of plant growth processes [PMID 18329674] but is generally considered less efficient than the corresponding glucosides (see steviol glucoside biosynthesis (rebaudioside A biosynthesis)). The steviol biosynthesis shares at least four steps with the biosynthesis of the diterpenoid plant hormone gibberellin A12 (see GA12 biosynthesis). Therefore, the C-13 hydroxylation of ent-kaur-16-en-19-oate is not only the first committed step towards the formation of the various steviol glucosides by a number of glucosyltransferases but also an important divergence point away from the gibberellin biosynthesis. There has been some controversy with regard to the characterization of the ent-kaurenoic acid 13-hydroxylase. The enzyme was reported to have been purified to homogeneity from the stroma of Stevia rebaudiana and shown to catalyze the formation of steviol from ent-kaurenoic acid [PMID 8806729]. However, other authors, e.g. [PMID 14561506] [PMID 17397883] have argued that the nature of the reported enzyme is inconsistent with other oxidases in the pathway with regard to cell localization and that the reported N-terminal sequence used in other laboratories failed in cloning the gene or gene fragments. Instead a patent was filed from the above mentioned authors (Brandle, J., Richman, A.) that reported various genes with kaurenoic acid 13-hydroxylase activity. More research is needed to clarify the question whether or not one and/or the other of the reported genes and enzymes represent the kaurenoic acid 13-hydroxylase in question.
